Pathway: Novobiocin biosynthesis - Thermoanaerobacter pseudethanolicus
KEGG pathway tpd00401
Organism: Thermoanaerobacter pseudethanolicus (Prokaryotes > Bacteria > Clostridia > Thermoanaerobacter)
Genes are placed on KEGG's reference pathway by orthology. The organism may not use every step.
Class: Metabolism > Biosynthesis of other secondary metabolites

[Reactions]
* L-Tyrosine <=> 3-(4-Hydroxyphenyl)pyruvate. L-Tyrosine + 2-Oxoglutarate <=> 3-(4-Hydroxyphenyl)pyruvate + L-Glutamate (R00734, EC 2.6.1.1, 2.6.1.9). Catalysed by aspartate aminotransferase: Teth39_1184; histidinol-phosphate aminotransferase: Teth39_0517.
* Prephenate => 3-(4-Hydroxyphenyl)pyruvate. Prephenate + NAD+ <=> 3-(4-Hydroxyphenyl)pyruvate + CO2 + NADH + H+ (R01728, EC 1.3.1.12). Catalysed by prephenate dehydrogenase: Teth39_0985.
